Gluconeogenesis in Desulfohalobium retbaense DSM 5692

Class: Carbohydrate biosynthesis. Proteins placed by automatic annotation (unreviewed entries).

Member: fructose-bisphosphatase (EC 3.1.3.11). Genes: fbp (Dret_1910, C8X4H1)
  beta-D-fructose 1,6-bisphosphate + H2O = beta-D-fructose 6-phosphate + phosphate [RHEA:11064]
Member: pyruvate, water dikinase (EC 2.7.9.2). Genes: Dret_0098 (C8WZC5), Dret_0691 (C8X0N6)
  pyruvate + ATP + H2O = phosphoenolpyruvate + AMP + phosphate + 2 H(+) [RHEA:11364]
Member: glucose-6-phosphate isomerase (EC 5.3.1.9). Genes: pgi (Dret_2494, C8X5S9)
  alpha-D-glucose 6-phosphate = beta-D-fructose 6-phosphate [RHEA:11816]
Member: triose-phosphate isomerase (EC 5.3.1.1). Genes: tpiA (Dret_1549, C8X336)
  D-glyceraldehyde 3-phosphate = dihydroxyacetone phosphate [RHEA:18585]
